Organism: Brachypodium distachyon
Source: MapMan bin assignment (PLAZA 5.0)

Genes assigned to this bin (3):
- LOC100842407 (sulfoquinovosyl transferase SQD2)
- LOC100846446 (sulfoquinovosyl transferase SQD2)
- LOC100832140 (sulfoquinovosyl transferase SQD2)

MapMan bin: Lipid metabolism > galactolipid and sulfolipid biosynthesis > UDP-sulfoquinovose:DAG sulfoquinovosyltransferase
Identifier: 5.3.7
Parent bin: Lipid metabolism > galactolipid and sulfolipid biosynthesis
